Organism: Chinchilla lanigera
Source: Rat Genome Database Pathway Ontology annotations
Evidence codes: ISO sequence orthology

Genes annotated directly (6):
- Arg1 (arginase 1): ISO from SMPDB; ISO PMID:4062872
- Arg2 (arginase 2): ISO PMID:19764983
- Asl (argininosuccinate lyase): ISO from SMPDB; ISO PMID:4062872
- Ass1 (argininosuccinate synthase 1): ISO from SMPDB; ISO PMID:4062872
- Cps1 (carbamoyl-phosphate synthase 1): ISO from SMPDB; ISO PMID:3680220
- Otc (ornithine transcarbamylase): ISO from SMPDB; ISO PMID:3680220

Genes annotated directly: ISO from SMPDB (8):
- Gls2 (glutaminase 2)
- Slc1a4 (solute carrier family 1 member 4)
- Slc1a5 (solute carrier family 1 member 5)
- Slc25a15 (solute carrier family 25 member 15)
- Gpt (glutamic--pyruvic transaminase)
- Got2 (glutamic-oxaloacetic transaminase 2)
- Glud1 (glutamate dehydrogenase 1)
- Slc25a12 (solute carrier family 25 member 12)

Pathway: urea cycle pathway
The series of metabolic reactions, occurring in the liver, by which the ammonia derived from the breakdown of amino acids combines with carbon dioxide to form urea.
Identifier: PW:0000076
Parent terms: is a amino acid metabolic pathway
